NAD(+) biosynthesis in Actinomyces marmotae

Class: Cofactor biosynthesis. Proteins placed by automatic annotation (unreviewed entries).

Sub-pathway: nicotinate D-ribonucleotide from nicotinate
Step 1 of 1: nicotinate phosphoribosyltransferase (EC 6.3.4.21). Genes: HPC72_06945 (A0A6M8B0E4)
  5-phospho-alpha-D-ribose 1-diphosphate + nicotinate + ATP + H2O = nicotinate beta-D-ribonucleotide + ADP + phosphate + diphosphate [RHEA:36163]

Sub-pathway: deamido-NAD(+) from nicotinate D-ribonucleotide
Step 1 of 1: nicotinate-nucleotide adenylyltransferase (EC 2.7.7.18). Genes: nadD (HPC72_06390, A0A6M8B7I1)
  nicotinate beta-D-ribonucleotide + ATP + H(+) = deamido-NAD(+) + diphosphate [RHEA:22860]

Sub-pathway: NAD(+) from deamido-NAD(+) (L-Gln route)
Step 1 of 1: NAD(+) synthase (glutamine-hydrolyzing) (EC 6.3.5.1). Genes: nadE (HPC72_09350, A0A6M8B6V0)
  deamido-NAD(+) + L-glutamine + ATP + H2O = L-glutamate + AMP + diphosphate + NAD(+) + H(+) [RHEA:24384]
